A KEGG organism pathway
Organism: Shouchella hunanensis (Prokaryotes > Bacteria > Bacilli > Shouchella)
The steps and any description are KEGG's general ones. This genome's genes are matched to them by orthology.

[Genes]
mfd (PQ477_08030): transcription-repair coupling factor [K03723; EC 5.6.2.4]
uvrA (PQ477_02835): excinuclease ABC subunit UvrA [K03701]
uvrB (PQ477_02840): excinuclease ABC subunit UvrB [K03702]
uvrC (PQ477_01340): excinuclease ABC subunit UvrC [K03703]
helD (PQ477_00380): RNA polymerase recycling motor HelD [K03657; EC 5.6.2.4]
PQ477_00530: ATP-dependent helicase [K03657; EC 5.6.2.4]
pcrA (PQ477_13675): DNA helicase PcrA [K03657; EC 5.6.2.4]
PQ477_14180: 3'-5' exonuclease [K03657; EC 5.6.2.4]
polA (PQ477_01565): DNA polymerase I [K02335; EC 2.7.7.7]
ligA (PQ477_13680): NAD-dependent DNA ligase LigA [K01972; EC 6.5.1.2]

This pathway is Nucleotide excision repair - Shouchella hunanensis.
KEGG pathway shua03420
Class: Genetic Information Processing > Replication and repair
